Pathway: Arginine and proline metabolism - Candidatus Fermentithermobacillus carboniphilus
KEGG pathway fcz00330
Organism: Candidatus Fermentithermobacillus carboniphilus (Prokaryotes > Bacteria > other Bacillota > Fermentithermobacillus)
The steps and any description are KEGG's general ones. This genome's genes are matched to them by orthology.
Only part of this genome's gene assignments is listed here.
Class: Metabolism > Amino acid metabolism

Polyamine biosynthesis, arginine => agmatine => putrescine => spermidine (module M00133, partly present)
Step 1: L-Arginine => Agmatine. L-Arginine <=> Agmatine + CO2 (R00566, EC 4.1.1.19). Catalysed by arginine decarboxylase: IMF26_01305.
Step 2: Agmatine => Putrescine. Agmatine + H2O <=> Putrescine + Urea (R01157, EC 3.5.3.11). Catalysed by agmatinase: speB (IMF26_07285).
Step 3: New starting compound: S-Adenosyl-L-methionine => S-Adenosylmethioninamine. Reaction R00178.
Step 4: S-Adenosylmethioninamine + Putrescine => Spermidine. S-Adenosylmethioninamine + Putrescine <=> 5'-Methylthioadenosine + Spermidine (R01920, EC 2.5.1.16). Catalysed by spermidine synthase: speE (IMF26_07280).

Further reactions
* L-Glutamate => L-Glutamyl 5-phosphate. ATP + L-Glutamate <=> ADP + L-Glutamyl 5-phosphate (R00239, EC 2.7.2.11). Catalysed by glutamate 5-kinase: proB (IMF26_01920).
* Putrescine => 4-Aminobutyraldehyde. Putrescine + 2-Oxoglutarate <=> 4-Aminobutyraldehyde + L-Glutamate (R01155, EC 2.6.1.82). Catalysed by putrescine aminotransferase: IMF26_03505.
* L-erythro-4-Hydroxyglutamate => (4R)-4-Hydroxy-2-oxoglutarate. L-erythro-4-Hydroxyglutamate + 2-Oxoglutarate <=> (4R)-4-Hydroxy-2-oxoglutarate + L-Glutamate (R05052, EC 2.6.1.1). Catalysed by aspartate aminotransferase: IMF26_03095.
* D-Proline => 5-Aminopentanoate. 5-Aminopentanoate <=> D-Proline (R02825, EC 1.4.1.12). Catalysed by 2,4-diaminopentanoate dehydrogenase: IMF26_05985.
